Pathway: Glutathione metabolism - Dyella japonica
KEGG pathway dja00480
Organism: Dyella japonica (Prokaryotes > Bacteria > other Gammaproteobacteria > Dyella)
The steps and any description are KEGG's general ones. This genome's genes are matched to them by orthology.
Class: Metabolism > Metabolism of other amino acids

Glutathione biosynthesis, glutamate => glutathione (module M00118, complete in this genome):
1) L-Glutamate => gamma-L-Glutamyl-L-cysteine. ATP + L-Glutamate + L-Cysteine <=> ADP + Orthophosphate + gamma-L-Glutamyl-L-cysteine (R00894, EC 6.3.2.2). Catalysed by glutamate---cysteine ligase: HY57_05325.
2) gamma-L-Glutamyl-L-cysteine => Glutathione. ATP + gamma-L-Glutamyl-L-cysteine + Glycine <=> ADP + Orthophosphate + Glutathione (R00497, EC 6.3.2.3). Catalysed by glutathione synthase: HY57_07875.

Further reactions:
- 5-Oxoproline => L-Glutamate. ATP + 5-Oxoproline + 2 H2O <=> ADP + Orthophosphate + L-Glutamate (R00251, EC 3.5.2.9). Catalysed by 5-oxoprolinase (ATP-hydrolysing) subunit A: HY57_02415; 5-oxoprolinase (ATP-hydrolysing) subunit C: HY57_02410.
- NADPH + Glutathione disulfide => NADP+ + Glutathione. 2 Glutathione + NADP+ <=> Glutathione disulfide + NADPH + H+ (R00115, EC 1.8.1.7). Catalysed by glutathione reductase (NADPH): HY57_09305.
- Glutathione => Glutathione disulfide. Hydrogen peroxide + 2 Glutathione <=> Glutathione disulfide + 2 H2O (R00274, EC 1.11.1.9). Catalysed by glutathione peroxidase: HY57_17905.
- Glutathione => Cys-Gly + L-Glutamate. Glutathione + H2O <=> Cys-Gly + L-Glutamate (R00494, EC 3.4.19.13). Catalysed by gamma-glutamyltranspeptidase / glutathione hydrolase: HY57_07795.
- Cys-Gly => Glycine + L-Cysteine. Cys-Gly + H2O <=> L-Cysteine + Glycine (R00899, EC 3.4.11.1, 3.4.11.2). Catalysed by leucyl aminopeptidase: HY57_19675, HY57_20930; aminopeptidase N: HY57_02700.
- Glutathione + L-Amino acid => (5-L-Glutamyl)-L-amino acid + Cys-Gly. Glutathione + L-Amino acid <=> Cys-Gly + (5-L-Glutamyl)-L-amino acid (R01262, EC 2.3.2.2). Catalysed by gamma-glutamyltranspeptidase / glutathione hydrolase: HY57_07795.
- RX + Glutathione => R-S-Glutathione. RX + Glutathione <=> Halide + R-S-Glutathione (R03522, EC 2.5.1.18). Catalysed by glutathione S-transferase: HY57_00375, HY57_00830, HY57_00920, HY57_02360, HY57_03170, HY57_06190, HY57_09195, HY57_09890, HY57_09920, HY57_11175, HY57_12590, HY57_16115.
- R-S-Glutathione => R-S-Cysteinylglycine + L-Glutamate. R-S-Glutathione + H2O <=> R-S-Cysteinylglycine + L-Glutamate (R03916, EC 2.3.2.2). Catalysed by gamma-glutamyltranspeptidase / glutathione hydrolase: HY57_07795.
- R-S-Cysteinylglycine => S-Substituted L-cysteine + Glycine. R-S-Cysteinylglycine + H2O <=> S-Substituted L-cysteine + Glycine (R04951, EC 3.4.11.1, 3.4.11.2). Catalysed by leucyl aminopeptidase: HY57_19675, HY57_20930; aminopeptidase N: HY57_02700.
- Glutathione => Glutathione disulfide. 2 Glutathione + ROOH <=> Glutathione disulfide + H2O + ROH (R12578, EC 1.11.1.27). Catalysed by glutaredoxin/glutathione-dependent peroxiredoxin: HY57_11080.
- NADP+ => NADPH. Isocitrate + NADP+ <=> 2-Oxoglutarate + CO2 + NADPH + H+ (R00267, EC 1.1.1.42). Catalysed by isocitrate dehydrogenase: HY57_04560.
- NADP+ => NADPH. 6-Phospho-D-gluconate + NADP+ <=> D-Ribulose 5-phosphate + CO2 + NADPH + H+ (R01528, EC 1.1.1.44). Catalysed by 6-phosphogluconate dehydrogenase: HY57_02270.
- NADP+ => NADPH. beta-D-Glucose 6-phosphate + NADP+ <=> D-Glucono-1,5-lactone 6-phosphate + NADPH + H+ (R02736, EC 1.1.1.363, 1.1.1.49). Catalysed by glucose-6-phosphate 1-dehydrogenase: HY57_03745.
- Putrescine => Spermidine. S-Adenosylmethioninamine + Putrescine <=> 5'-Methylthioadenosine + Spermidine (R01920, EC 2.5.1.16). Catalysed by spermidine synthase: HY57_02920.
- Cadaverine => Aminopropylcadaverine. S-Adenosylmethioninamine + Cadaverine <=> 5'-Methylthioadenosine + Aminopropylcadaverine (R08359, EC 2.5.1.16). Catalysed by spermidine synthase: HY57_02920.

Modules complete in this genome:
- Glutathione biosynthesis, glutamate => glutathione (M00118)
